Tetrahydrofolate biosynthesis in Pseudomonas moorei

Class: Cofactor biosynthesis. Proteins placed by automatic annotation (unreviewed entries).

Sub-pathway: 2-amino-4-hydroxy-6-hydroxymethyl-7,8-dihydropteridine diphosphate from 7,8-dihydroneopterin triphosphate
Step 3 of 4: dihydroneopterin aldolase (EC 4.1.2.25); 7,8-dihydroneopterin epimerase (EC 5.1.99.8). Genes: SAMN04490195_4983 (A0A1H1I6V5)
  7,8-dihydroneopterin = 6-hydroxymethyl-7,8-dihydropterin + glycolaldehyde [RHEA:10540]
  7,8-dihydroneopterin = 7,8-dihydromonapterin [RHEA:45328]

Sub-pathway: 7,8-dihydrofolate from 2-amino-4-hydroxy-6-hydroxymethyl-7,8-dihydropteridine diphosphate and 4-aminobenzoate
Step 1 of 2: dihydropteroate synthase (EC 2.5.1.15). Genes: SAMN04490195_0168 (A0A1H0XTY1)
  (7,8-dihydropterin-6-yl)methyl diphosphate + 4-aminobenzoate = 7,8-dihydropteroate + diphosphate [RHEA:19949]
Step 2 of 2: tetrahydrofolate synthase (EC 6.3.2.17); dihydrofolate synthase (EC 6.3.2.12). Genes: SAMN04490195_1257 (A0A1H1CK59)
  (6S)-5,6,7,8-tetrahydrofolyl-(gamma-L-Glu)(n) + L-glutamate + ATP = (6S)-5,6,7,8-tetrahydrofolyl-(gamma-L-Glu)(n+1) + ADP + phosphate + H(+) [RHEA:10580]
  7,8-dihydropteroate + L-glutamate + ATP = 7,8-dihydrofolate + ADP + phosphate + H(+) [RHEA:23584]
  10-formyltetrahydrofolyl-(gamma-L-Glu)(n) + L-glutamate + ATP = 10-formyltetrahydrofolyl-(gamma-L-Glu)(n+1) + ADP + phosphate + H(+) [RHEA:51904]
  (6R)-5,10-methylenetetrahydrofolyl-(gamma-L-Glu)(n) + L-glutamate + ATP = (6R)-5,10-methylenetetrahydrofolyl-(gamma-L-Glu)(n+1) + ADP + phosphate + H(+) [RHEA:51912]

Sub-pathway: 5,6,7,8-tetrahydrofolate from 7,8-dihydrofolate
Step 1 of 1: dihydrofolate reductase (EC 1.5.1.3). Genes: SAMN04490195_5191 (A0A1H1ICC9)
  (6S)-5,6,7,8-tetrahydrofolate + NADP(+) = 7,8-dihydrofolate + NADPH + H(+) [RHEA:15009]

Not placed at a step:
Other members. Genes: SAMN04490195_4618 (A0A1H1HWT6), SAMN04490195_4982 (A0A1H1I6W8)
